Organism: Kerstersia gyiorum SWMUKG01, genome GCF_004551665.1 (Betaproteobacteria); 5 of 11 orthologous groups of one pathway present.

- Gdh, Glucose 1-dehydrogenase (COG1063; EC 1.1.1.47): EHF36_RS07260 (WP_134838342.1, 350 aa)
  (1) D-glucose + NADP(+) = D-glucono-1,5-lactone + NADPH + H(+). (2) D-glucose + NAD(+) = D-glucono-1,5-lactone + NADH + H(+)
- Gld, Glucose 1-dehydrogenase (COG2303; EC 1.1.5.9): EHF36_RS07900 (WP_202969520.1, 552 aa), EHF36_RS15880 (WP_134838899.1, 535 aa)
  a quinone + D-glucose = D-glucono-1,5-lactone + a quinol
- Gnl, Gluconolactonase (COG3386; EC 3.1.1.17): EHF36_RS13590 (WP_068366683.1, 292 aa)
  D-glucono-1,5-lactone + H2O = D-gluconate + H(+)
- Gad, Gluconate dehydratase (COG4948; EC 4.2.1.39): EHF36_RS00510 (WP_068372955.1, 397 aa), EHF36_RS01605 (WP_134837967.1, 382 aa), EHF36_RS13585 (WP_068366681.1, 400 aa)
  D-gluconate = 2-dehydro-3-deoxy-D-gluconate + H2O
- GckA, Glycerate 2-kinase (COG2379; EC 2.7.1.165): EHF36_RS15275 (WP_134838869.1, 439 aa)
  (R)-glycerate + ATP = (2R)-2-phosphoglycerate + ADP + H(+)
Not found in this genome: GntK (COG3265), GntF (COG1070), CutA (COG1529), CutB (COG1319), CutC (COG2080), GarK (COG1929)

Pathway or system: Non-phosphorylated Entner-Doudoroff pathway.
